A KEGG organism pathway
Organism: Proteus appendicitidis (Prokaryotes > Bacteria > Enterobacteria > Proteus)
Projected from a reference pathway through KEGG orthologs, so not all of it need apply to this organism.
Only part of this genome's gene assignments is listed here.

Interactions and regulation (reference wiring, genes placed by orthology):
- Key: -> activation, -| inhibition, => induced expression, =| repressed expression, --- binding, -+- dissociation, ..> indirect effect, -/- lost interaction, ... state change.
- luxS is linked to R-THMF (relation type not given)
- crp => zur

Genes:
- ribA (QQS39_08625): GTP cyclohydrolase II [K01497; EC 3.5.4.25]
- QQS39_08540: aminodeoxychorismate/anthranilate synthase component II [K01658; EC 4.1.3.27]
- flhC (QQS39_11985): flagellar transcriptional activator FlhC [K02402]
- flhD (QQS39_11990): flagellar transcriptional activator FlhD [K02403]
- secA (QQS39_13800): preprotein translocase subunit SecA [K03070; EC 7.4.2.8]
- secB (QQS39_00220): preprotein translocase subunit SecB [K03071]
- secE (QQS39_17120): preprotein translocase subunit SecE [K03073]
- secG (QQS39_01665): preprotein translocase subunit SecG [K03075]
- secY (QQS39_00940): preprotein translocase subunit SecY [K03076]
- ffh (QQS39_04925): signal recognition particle subunit SRP54 [K03106; EC 3.6.5.4]
- ftsY (QQS39_02545): fused signal recognition particle receptor [K03110]
- yajC (QQS39_03545): preprotein translocase subunit YajC [K03210]
- yidC (QQS39_18645): YidC/Oxa1 family membrane protein insertase [K03217]
- hfq (QQS39_01420): host factor-I protein [K03666]
- luxS (QQS39_04905): S-ribosylhomocysteine lyase [K07173; EC 4.4.1.21]
- kdpE (QQS39_09480): two-component system, OmpR family, KDP operon response regulator KdpE [K07667]
- glrR (QQS39_13100): two-component system, NtrC family, response regulator GlrR [K07715]
- zur (QQS39_16860): Fur family transcriptional regulator, zinc uptake regulator [K09823]
- QQS39_15745: ABC transporter ATP-binding protein [K10823]
- crp (QQS39_17255): CRP/FNR family transcriptional regulator, cyclic AMP receptor protein [K10914]
- ribD (QQS39_03565): diaminohydroxyphosphoribosylaminopyrimidine deaminase / 5-amino-6-(5-phosphoribosylamino)uracil reductase [K11752; EC 3.5.4.26, 1.1.1.193]
- oppB (QQS39_10590): oligopeptide transport system permease protein [K15581]
- oppC (QQS39_10585): oligopeptide transport system permease protein [K15582]

The pathway described above: Quorum sensing - Proteus appendicitidis
KEGG pathway papp02024
Class: Cellular Processes > Cellular community - prokaryotes
